Organism: Saccharum spontaneum
Source: MapMan bin assignment (PLAZA 5.0)

Genes assigned to this bin (3):
- Sspon.07G0000180-1A
- Sspon.03G0012710-1A
- Sspon.03G0012710-2B

MapMan bin: Chromatin organisation > post-translational histone modification > histone acetylation > NuA4 histone acetyltransferase complex > assembly platform > platform component EAF1
Identifier: 12.3.1.1.2.1
Parent bin: Chromatin organisation > post-translational histone modification > histone acetylation > NuA4 histone acetyltransferase complex > assembly platform
